Organism: Allomuricauda ruestringensis DSM 13258. Proteins placed by automatic annotation (unreviewed entries).

Sub-pathway: L-lysine from L-alpha-aminoadipate (fungal route)
Step 3 of 3: saccharopine dehydrogenase (NAD(+), L-lysine-forming) (EC 1.5.1.7). Genes: Murru_R0006 (G2PSV6)
  L-saccharopine + NAD(+) + H2O = L-lysine + 2-oxoglutarate + NADH + H(+) [RHEA:12440]

Pathway: L-lysine biosynthesis via AAA pathway (amino-acid biosynthesis) in Allomuricauda ruestringensis DSM 13258.
